RNA processing > pre-mRNA splicing > spliceosome-associated non-snRNP factor activities > splicing factor (SLU7)
Avicennia marina, MapMan bin assignment (PLAZA 5.0)

Identifier: 16.2.6.9
Parent bin: RNA processing > pre-mRNA splicing > spliceosome-associated non-snRNP factor activities

Genes assigned to this bin (1):
- MSTRG.17490
